Protein lipoylation via endogenous pathway in Jiangella mangrovi

Class: Protein modification. Proteins placed by automatic annotation (unreviewed entries).

Sub-pathway: protein N(6)-(lipoyl)lysine from octanoyl-[acyl-carrier-protein]
Step 1 of 2: lipoyl(octanoyl) transferase (EC 2.3.1.181). Genes: lipB (HD601_006140, A0A7W9GWY5)
  octanoyl-[ACP] + L-lysyl-[protein] = N(6)-octanoyl-L-lysyl-[protein] + holo-[ACP] + H(+) [RHEA:17665]
Step 2 of 2: lipoyl synthase (EC 2.8.1.8). Genes: lipA (HD601_006141, A0A7W9GXI6)
  [[Fe-S] cluster scaffold protein carrying a second [4Fe-4S](2+) cluster] + N(6)-octanoyl-L-lysyl-[protein] + 2 oxidized [2Fe-2S]-[ferredoxin] + 2 S-adenosyl-L-methionine + 4 H(+) = [[Fe-S] cluster scaffold protein] + N(6)-[(R)-dihydrolipoyl]-L-lysyl-[protein] + 4 Fe(3+) + 2 hydrogen sulfide + 2 5'-deoxyadenosine + 2 L-methionine + 2 reduced [2Fe-2S]-[ferredoxin] [RHEA:16585]
